A KEGG organism pathway
Organism: Hylobates moloch (silvery gibbon) (Eukaryotes > Animals > Mammals > Primates)
Derived from the reference map by orthology, which does not show that the pathway is active here.

Interactions and regulation (reference wiring, genes placed by orthology):
* Key: -> activation, -| inhibition, => induced expression, =| repressed expression, --- binding, -+- dissociation, ..> indirect effect, -/- lost interaction, ... state change.
* Calcium cation -> CASR
* CASR -> GNAI3 group (GNAI3, GNAI1, 116464223 [GNAI], 116464225 [GNAI]); GNAQ/GNA11
* GNAI3 group -| ADCY1 group (ADCY1, ADCY2, ADCY3, ADCY4, ADCY5, ADCY6, ADCY7, ADCY8, ADCY9)
* ADCY1 group -> 3',5'-Cyclic AMP
* GNAQ/GNA11 -> PLCB4 group (PLCB4, PLCB1, PLCB3, PLCB2)
* PLCB4 group -> D-myo-Inositol 1,4,5-trisphosphate
* D-myo-Inositol 1,4,5-trisphosphate -> ITPR1/ITPR2/ITPR3
* GCM1/GCM2 => PTH
* MAFB => PTH
* GATA3 => PTH
* SP1 => PTH
* FGF23 -> FGFR1
* FGFR1 --- KL
* Calcitriol -> VDR
* VDR =| PTH
* MAPK1/MAPK3 -> EGR1
* EGR1 =| PTH
* the complex of FGFR1 + KL -> MAPK1/MAPK3 (indirect effect)
* MAPK1/MAPK3 -> SGK1 (phosphorylation)
* MAPK1/MAPK3 -| 116480846 [CYP27B1] (indirect effect)
* MAPK1/MAPK3 -> 116461006 [CYP24A1] (indirect effect)
* SGK1 -> WNK1 group (WNK1, WNK4, WNK2, WNK3); NHERF1 (phosphorylation)
* WNK1 group -> TRPV5; OXSR1/STK39 (phosphorylation)
* OXSR1/STK39 -> SLC12A3 (phosphorylation)
* Calcium cation -> PRKCA/PRKCB/PRKCG
* PRKCA/PRKCB/PRKCG -> TRPV5; NHERF1 (phosphorylation)
* SLC34A2/SLC34A1/SLC34A3 --- NHERF1
* PTH -> PTH1R
* PTH1R -> ARRB2/ARRB1; GNAQ/GNA11; 116463273 [GNAS] group (116463273 [GNAS], 116463274 [GNAS], 116463360 [GNAS], 116463361 [GNAS], 116812065 [GNAS]); GNA12/GNA13; GNAI3 group
* PLCB4 group -> Diacylglycerol
* Diacylglycerol -> PRKCA/PRKCB/PRKCG
* GNA12/GNA13 -> ARHGEF1 group (ARHGEF1, ARHGEF11, AKAP13, 116464494 [ARHGEF1])
* ARHGEF1 group -> RHOA/116469279 [RHOA]
* RHOA/116469279 [RHOA] -> PLD2
* 116463273 [GNAS] group -> ADCY1 group
* 3',5'-Cyclic AMP -> PRKACG/PRKACB/PRKACA
* PRKACG/PRKACB/PRKACA -> 116480846 [CYP27B1] (indirect effect)
* PRKACG/PRKACB/PRKACA -| 116461006 [CYP24A1]; MEF2A/MEF2C/MEF2D (indirect effect)
* PRKACG/PRKACB/PRKACA -> TRPV5; NHERF1; NACA2/NACA/116812686 [EGD2]; CREB1 group (CREB1, ATF2, CREB3L4, CREB3, CREB3L1, CREB3L3, CREB3L2, ATF4, CREB5, 116810327 [ATF4], 116460313 [ATF6B]); RUNX2 (phosphorylation)
* PRKACG/PRKACB/PRKACA => NR4A2 (indirect effect)
* NR4A2 => FGF23
* MEF2A/MEF2C/MEF2D => SOST
* RUNX2 => MMP13
* CREB1 group => TNFSF11; BCL2; CDKN1A; FOS
* ARRB2/ARRB1 -> ARAF/BRAF/RAF1
* ARAF/BRAF/RAF1 -> MAP2K1 (phosphorylation)
* MAP2K1 -> MAPK1/MAPK3 (phosphorylation)
* GNAI3 group -> MMP14 group (MMP14, MMP15, MMP16, MMP17, MMP24, 116464549 [MMP25], 116464558 [MMP25])
* MMP14 group -> HBEGF
* HBEGF -> EGFR
* EGFR -> MAPK1/MAPK3 (indirect effect)
* PTHLH -> PTH1R
* NACA2/NACA/116812686 [EGD2] => BGLAP; LRP5/LRP6
* FOS --- RUNX2

Genes:
* PLD2 (116459068): phospholipase D2 [K01115; EC 3.1.4.4]
* BCL2 (116468493): apoptosis regulator Bcl-2 [K02161]
* PRKCA (116483969): protein kinase C alpha type [K02677; EC 2.7.11.13]
* LRP5 (116469103): low-density lipoprotein receptor-related protein 5 [K03068]
* LRP6 (116472692): low-density lipoprotein receptor-related protein 6 isoform X1 [K03068]
* NACA2 (116474113): nascent polypeptide-associated complex subunit alpha [K03626]
* NACA (116480894): nascent polypeptide-associated complex subunit alpha [K03626]
* 116812686: nascent polypeptide-associated complex subunit alpha [K03626]
* PRKACG (116458418): LOW QUALITY PROTEIN: cAMP-dependent protein kinase catalytic subunit gamma [K04345; EC 2.7.11.11]
* PRKACB (116469844): cAMP-dependent protein kinase catalytic subunit beta isoform X1 [K04345; EC 2.7.11.11]
* PRKACA (116478588): cAMP-dependent protein kinase catalytic subunit alpha isoform X1 [K04345; EC 2.7.11.11]
* GNA12 (116810819): guanine nucleotide-binding protein subunit alpha-12 [K04346]
* EGFR (116812436): epidermal growth factor receptor [K04361; EC 2.7.10.1]
* FGFR1 (116462129): fibroblast growth factor receptor 1 isoform X1 [K04362; EC 2.7.10.1]
* BRAF (116814428): serine/threonine-protein kinase B-raf isoform X1 [K04365; EC 2.7.11.1]
* RAF1 (116466754): RAF proto-oncogene serine/threonine-protein kinase isoform X1 [K04366; EC 2.7.11.1]
* MAP2K1 (116482295): dual specificity mitogen-activated protein kinase kinase 1 [K04368; EC 2.7.12.2]
* MAPK1 (116459126): mitogen-activated protein kinase 1 [K04371; EC 2.7.11.24]
* MAPK3 (116470222): mitogen-activated protein kinase 3 [K04371; EC 2.7.11.24]
* ATF4 (116458613): cyclic AMP-dependent transcription factor ATF-4 [K04374]
* 116810327: cyclic AMP-dependent transcription factor ATF-4 [K04374]
* FOS (116456218): protein c-Fos [K04379]
* ARRB2 (116459229): beta-arrestin-2 isoform X1 [K04439]
* ARRB1 (116476694): beta-arrestin-1 isoform X1 [K04439]
* ATF2 (116810639): cyclic AMP-dependent transcription factor ATF-2 [K04450]
* MEF2C (116471014): myocyte-specific enhancer factor 2C isoform X1 [K04454]
* 116469279: transforming protein RhoA-like [K04513]
* RHOA (116473478): transforming protein RhoA [K04513]
* PTH1R (116473540): parathyroid hormone receptor 1 [K04585]
* CASR (116466872): extracellular calcium-sensing receptor isoform X1 [K04612]
* 116464223: guanine nucleotide-binding protein G(i) subunit alpha-2 isoform X1 [K04630]
* 116464225: guanine nucleotide-binding protein G(i) subunit alpha-2 [K04630]
* GNAI3 (116469652): guanine nucleotide-binding protein G(i) subunit alpha-3 [K04630]
* GNAI1 (116814165): guanine nucleotide-binding protein G(i) subunit alpha-1 [K04630]
* 116463273: guanine nucleotide-binding protein G(s) subunit alpha isoforms XLas isoform X1 [K04632]
* 116463274: neuroendocrine secretory protein 55 [K04632]
* 116463360: guanine nucleotide-binding protein G(s) subunit alpha isoforms XLas isoform X1 [K04632]
* 116463361: neuroendocrine secretory protein 55 [K04632]
* 116812065: guanine nucleotide-binding protein G(s) subunit alpha [K04632]
* GNAQ (116475178): guanine nucleotide-binding protein G(q) subunit alpha [K04634]
* GNA11 (116483096): guanine nucleotide-binding protein subunit alpha-11 [K04635]
* GNA13 (116458484): guanine nucleotide-binding protein subunit alpha-13 [K04639]
* SP1 (116481003): transcription factor Sp1 isoform X1 [K04684]
* ITPR1 (116466681): inositol 1,4,5-trisphosphate receptor type 1 isoform X1 [K04958]
* ITPR2 (116472793): inositol 1,4,5-trisphosphate receptor type 2 [K04959]
* ITPR3 (116459671): inositol 1,4,5-trisphosphate receptor type 3 isoform X1 [K04960]
* TRPV5 (116814456): transient receptor potential cation channel subfamily V member 5 [K04974]
* PTH (116477306): parathyroid hormone [K05261]
* TNFSF11 (116467215): tumor necrosis factor ligand superfamily member 11 isoform X1 [K05473]
* PLCB4 (116461202): 1-phosphatidylinositol 4,5-bisphosphate phosphodiesterase beta-4 isoform X1 [K05858; EC 3.1.4.11]
* PLCB1 (116461370): 1-phosphatidylinositol 4,5-bisphosphate phosphodiesterase beta-1 isoform X2 [K05858; EC 3.1.4.11]
* PLCB3 (116468938): 1-phosphatidylinositol 4,5-bisphosphate phosphodiesterase beta-3 [K05858; EC 3.1.4.11]
* PLCB2 (116481969): 1-phosphatidylinositol 4,5-bisphosphate phosphodiesterase beta-2 isoform X6 [K05858; EC 3.1.4.11]
* CREB1 (116810385): cyclic AMP-responsive element-binding protein 1 isoform X3 [K05870]
* CDKN1A (116460475): cyclin-dependent kinase inhibitor 1 isoform X1 [K06625]
* 116461006: 1,25-dihydroxyvitamin D(3) 24-hydroxylase, mitochondrial isoform X1 [K07436; EC 1.14.15.16]
* 116480846: 25-hydroxyvitamin D-1 alpha hydroxylase, mitochondrial [K07438; EC 1.14.15.18]
* MMP14 (116484897): matrix metalloproteinase-14 isoform X1 [K07763; EC 3.4.24.80]
* MMP13 (116477423): matrix metalloproteinase-13 (collagenase 3) [K07994; EC 3.4.24.-]
* MMP15 (116471319): matrix metalloproteinase-15 (membrane-inserted) [K07995; EC 3.4.24.-]
* MMP16 (116813390): matrix metalloproteinase-16 (membrane-inserted) [K07996; EC 3.4.24.-]
* MMP17 (116477674): matrix metalloproteinase-17 (membrane-inserted) [K07997; EC 3.4.24.-]
* MMP24 (116460947): matrix metalloproteinase-24 (membrane-inserted) [K08002; EC 3.4.24.-]
* 116464549: matrix metalloproteinase-25 (membrane-inserted) [K08003; EC 3.4.24.-]
* 116464558: matrix metalloproteinase-25 (membrane-inserted) [K08003; EC 3.4.24.-]
* ADCY1 (116812469): adenylate cyclase type 1 [K08041; EC 4.6.1.1]
* ADCY2 (116457100): LOW QUALITY PROTEIN: adenylate cyclase type 2 [K08042; EC 4.6.1.1]
* ADCY3 (116480405): adenylate cyclase type 3 isoform X1 [K08043; EC 4.6.1.1]
* ADCY4 (116484980): adenylate cyclase type 4 isoform X1 [K08044; EC 4.6.1.1]
* ADCY5 (116466852): adenylate cyclase type 5 [K08045; EC 4.6.1.1]
* ADCY6 (116461805): adenylate cyclase type 6 [K08046; EC 4.6.1.1]
* ADCY7 (116471246): adenylate cyclase type 7 isoform X1 [K08047; EC 4.6.1.1]
* ADCY8 (116813595): adenylate cyclase type 8 isoform X1 [K08048; EC 4.6.1.1]
* ADCY9 (116462297): adenylate cyclase type 9 isoform X2 [K08049; EC 4.6.1.1]
* HBEGF (116471588): proheparin-binding EGF-like growth factor [K08523]
* RXRA (116475838): retinoic acid receptor RXR-alpha isoform X1 [K08524]
* RXRB (116460446): retinoic acid receptor RXR-beta isoform X1 [K08525]
* RXRG (116472315): retinoic acid receptor RXR-gamma isoform X2 [K08526]
* VDR (116461876): vitamin D3 receptor isoform X3 [K08539]
* NR4A2 (116810786): nuclear receptor subfamily 4 group A member 2 [K08558]
* OXSR1 (116473660): serine/threonine-protein kinase OSR1 isoform X1 [K08835; EC 2.7.11.1]
* STK39 (116810707): STE20/SPS1-related proline-alanine-rich protein kinase isoform X2 [K08835; EC 2.7.11.1]
* ARAF (116811640): serine/threonine-protein kinase A-Raf [K08845; EC 2.7.11.1]
* WNK1 (116472512): serine/threonine-protein kinase WNK1 isoform X19 [K08867; EC 2.7.11.1]
* WNK4 (116474886): serine/threonine-protein kinase WNK4 isoform X3 [K08867; EC 2.7.11.1]
* WNK2 (116475254): LOW QUALITY PROTEIN: serine/threonine-protein kinase WNK2 [K08867; EC 2.7.11.1]
* WNK3 (116811079): serine/threonine-protein kinase WNK3 [K08867; EC 2.7.11.1]
* MAFB (116461082): transcription factor MAFB [K09036]
* CREB5 (116812715): cyclic AMP-responsive element-binding protein 5 isoform X5 [K09047]
* CREB3L4 (116469376): cyclic AMP-responsive element-binding protein 3-like protein 4 isoform X1 [K09048]
* CREB3 (116475074): cyclic AMP-responsive element-binding protein 3 [K09048]
* CREB3L1 (116476303): cyclic AMP-responsive element-binding protein 3-like protein 1 [K09048]
* CREB3L3 (116483538): cyclic AMP-responsive element-binding protein 3-like protein 3 isoform X1 [K09048]
* CREB3L2 (116814406): cyclic AMP-responsive element-binding protein 3-like protein 2 [K09048]
* 116460313: cyclic AMP-dependent transcription factor ATF-6 beta [K09049]
* EGR1 (116471556): early growth response protein 1 [K09203]
* MEF2A (116482397): myocyte-specific enhancer factor 2A isoform X1 [K09260]
* MEF2D (116469272): myocyte-specific enhancer factor 2D isoform X1 [K09262]
* RUNX2 (116460259): runt-related transcription factor 2 [K09278]
* 116464494: rho guanine nucleotide exchange factor 1 isoform X1 [K12330]
* ARHGEF1 (116480613): rho guanine nucleotide exchange factor 1 [K12330]
* ARHGEF11 (116469255): rho guanine nucleotide exchange factor 11 isoform X1 [K12331]
* PDE4B (116457700): cAMP-specific 3',5'-cyclic phosphodiesterase 4B isoform X1 [K13293; EC 3.1.4.53]
* 116462231: cAMP-specific 3',5'-cyclic phosphodiesterase 4D isoform X1 [K13293; EC 3.1.4.53]
* PDE4A (116478447): cAMP-specific 3',5'-cyclic phosphodiesterase 4A isoform X1 [K13293; EC 3.1.4.53]
* PDE4C (116478696): cAMP-specific 3',5'-cyclic phosphodiesterase 4C isoform X1 [K13293; EC 3.1.4.53]
* SGK1 (116472584): serine/threonine-protein kinase Sgk1 isoform X1 [K13302; EC 2.7.11.1]
* NHERF1 (116483462): Na(+)/H(+) exchange regulatory cofactor NHE-RF1 [K13365]
* SLC12A3 (116470440): solute carrier family 12 member 3 isoform X1 [K14426]
* SLC34A2 (116457061): sodium-dependent phosphate transport protein 2B isoform X1 [K14683]
* SLC34A1 (116470505): sodium-dependent phosphate transport protein 2A isoform X1 [K14683]
* SLC34A3 (116475927): sodium-dependent phosphate transport protein 2C [K14683]
* KL (116466378): klotho [K14756; EC 3.2.1.31]
* AKAP13 (116482435): A-kinase anchor protein 13 isoform X4 [K16529]
* SOST (116474915): sclerostin [K16834]
* GATA3 (116468602): trans-acting T-cell-specific transcription factor GATA-3 isoform X1 [K17895]
* PRKCB (116471147): protein kinase C beta type isoform X1 [K19662; EC 2.7.11.13]
* PRKCG (116479165): protein kinase C gamma type [K19663; EC 2.7.11.13]
* GCM1 (116460007): chorion-specific transcription factor GCM [K21598]
* GCM2 (116460160): chorion-specific transcription factor GCM [K21598]
* FGF23 (116472213): fibroblast growth factor 23 [K22428]
* PTHLH (116472247): parathyroid hormone-related hormone [K22608]
* BGLAP (116469288): osteocalcin [K22609]

This pathway is Parathyroid hormone synthesis, secretion and action - Hylobates moloch (silvery gibbon).
KEGG pathway hmh04928
Class: Organismal Systems > Endocrine system
